Organism: Thellungiella parvula
Source: PlantRegMap
Method: promoter scan with the factor's binding motif, no further support

Genes with the motif in their promoter (58):
Tp4g23170, Tp3g14930, Tp6g15580, Tp2g11270, Tp6g04120, Tp7g24540, Tp6g12780, Tp3g16110, Tp7g24740, Tp5g34400, Tp5g07710, Tp2g27610, Tp1g19670, Tp3g08160, Tp7g14340, Tp3g10960, Tp6g11150, Tp3g19420, Tp7g13310, Tp4g23800, Tp3g14940, Tp2g16210, Tp5g28250, Tp4g20730, Tp1g09710,
Tp2g17910, Tp6g06980, Tp6g19820, Tp6g00750, Tp4g12470, Tp2g29100, Tp7g02280, Tp5g02290, Tp2g00200, Tp7g36230, Tp6g34460, Tp5g01130, Tp6g00450, Tp3g29760, Tp1g17180, Tp3g04060, Tp7g01260, Tp1g33520, Tp5g06020, Tp7g24030, Tp5g24460, Tp2g30420, Tp7g34350, Tp3g00650, Tp2g21970,
Tp1g09700, Tp5g33610, Tp3g31620, Tp4g24030, Tp1g01620, Tp2g13900, Tp3g09400, Tp7g05600

Regulon: Tp_un0602_001 targets
